A KEGG organism pathway
Organism: Vibrio ziniensis (Prokaryotes > Bacteria > other Gammaproteobacteria > Vibrio)
Genes are placed on KEGG's reference pathway by orthology. The organism may not use every step.
Only part of this genome's gene assignments is listed here.

## Reactions
- 2-Phenylacetamide => Phenylacetic acid. 2-Phenylacetamide + H2O <=> Phenylacetic acid + Ammonia (R02540, EC 3.5.1.4). Catalysed by amidase: G5S32_06330.
- L-Phenylalanine => 2-Phenylacetamide. L-Phenylalanine + Oxygen <=> 2-Phenylacetamide + CO2 (R00698, EC 1.11.1.21). Catalysed by catalase-peroxidase: katG (G5S32_00085), katG (G5S32_06720).

Name of this pathway: Phenylalanine metabolism - Vibrio ziniensis
KEGG pathway vzi00360
Class: Metabolism > Amino acid metabolism
